Organism: Phtheirospermum japonicum. Proteins placed by automatic annotation (unreviewed entries).

Member: chlorophyllase (EC 3.1.1.14). Genes: PHJA_000747300 (A0A830BNB9)
  a chlorophyll + H2O = a chlorophyllide + phytol + H(+) [RHEA:19605]
Other members. Genes: PHJA_000146000 (A0A830B0D2)

Pathway: chlorophyll degradation (porphyrin-containing compound metabolism) in Phtheirospermum japonicum.
